Pantothenate and coenzyme A biosynthesis III

Organism: Phoenix dactylifera
Source: Plant Reactome R-PDA-1119394

Inferred computationally, by protein orthology, from the curated rice pathway; names of forms and residue numbers follow that pathway's proteins.

Parent pathway: Cofactor biosyntheses

Steps, following the curated links (steps without a link are placed after those that make their inputs):

Reaction 1: pantoyl lactone+beta-alanine->pantothenate
Equation: pantoyl lactone + b-Ala → PanK
Location: cytosol
Catalysed by: PDK_30s855341g001, pantoate-beta-alanine ligase activity (EC 6.3.2.1)
Where:
  pantoyl lactone = (R)-pantolactone
  b-Ala = beta-alanine zwitterion
  PanK = (R)-pantothenate
Followed by: step 2

Reaction 2: Pantothenate kinase
Equation: PanK + ATP → ADP + PPanK
Location: cytosol
Catalysed by: Pantothenate kinase.
Where:
  PPanK = (R)-4'-phosphonatopantothenate(3-)
  Pantothenate kinase. = any of PDK_30s1112311g003, Homologues of pantothenate kinase (LOC_OS09G36270.1), Homologues of pantothenate kinase (LOC_OS09G32820.1)
  Homologues of pantothenate kinase (LOC_OS09G36270.1) = any of PDK_30s856251g002, PDK_30s1028201g002
  Homologues of pantothenate kinase (LOC_OS09G32820.1) = any of PDK_30s735561g004, PDK_30s709401g003
Follows, from another pathway: Pantoate--beta-alanine ligase (in Pantothenate biosynthesis I)

Reaction 3: Pantetheine-phosphate adenylyltransferase
Equation: ATP + PPANT → DP-CoA + PPi
Location: cytosol
Catalysed by: Homologues of Pantetheine-phosphate adenylyltransferase (LOC_OS03G42730.1)
Where:
  PPANT = D-pantetheine 4'-phosphate(2-)
  DP-CoA = 3'-dephospho-CoA(2-)
  Homologues of Pantetheine-phosphate adenylyltransferase (LOC_OS03G42730.1) = any of PDK_30s1077081g001, PDK_30s659381g002, PDK_30s919491g001, PDK_30s974181g002, PDK_30s1132991g001, PDK_30s1179481g005, PDK_30s1122771g001, PDK_30s1020381g003

Participating genes (14): PDK_30s1020381g003, PDK_30s1028201g002, PDK_30s1077081g001, PDK_30s1112311g003, PDK_30s1122771g001, PDK_30s1132991g001, PDK_30s1179481g005, PDK_30s659381g002, PDK_30s709401g003, PDK_30s735561g004, PDK_30s855341g001, PDK_30s856251g002, PDK_30s919491g001, PDK_30s974181g002